Thymidylate biosynthesis in Bdellovibrio bacteriovorus HD100

Genome GCF_000196175.1 (Bdellovibrionota); 5 of 7 orthologous groups present.

- NrdD, Anaerobic ribonucleoside-triphosphate reductase (COG1328; EC 1.1.98.6): BD_RS11845 (WP_011164991.1, 632 aa)
  a ribonucleoside 5'-triphosphate + formate + H(+) = a 2'-deoxyribonucleoside 5'-triphosphate + CO2 + H2O
- Dcd, dCTP deaminase (COG0717; EC 3.5.4.13): BD_RS11045 (WP_011164831.1, 178 aa)
  dCTP + H2O + H(+) = dUTP + NH4(+)
- Dut, dUTP pyrophosphatase (dUTPase) (COG0756; EC 3.6.1.23): BD_RS07060 (WP_011164035.1, 149 aa)
  dUTP + H2O = dUMP + diphosphate + H(+)
- ThyA, Thymidylate synthase (COG0207; EC 2.1.1.45): BD_RS14790 (WP_011165585.1, 264 aa)
  dUMP + (6R)-5,10-methylene-5,6,7,8-tetrahydrofolate = 7,8-dihydrofolate + dTMP
- Tmk, Thymidylate kinase (COG0125; EC 2.7.4.9): BD_RS04785 (WP_041583478.1, 210 aa)
  dTMP + ATP = dTDP + ADP
Not found in this genome: Dut2 (COG4508), ThyX (COG1351)
